One subsystem of ecHumanGEM_batch (ecModels, model), a genome-scale metabolic model of Homo sapiens: 189 reactions and 74 genes.

1. 3-Hydroxyisobutyryl Coenzyme A Hydrolase, Mitochondrial, EC 3.1.2.4
   H2O + (S)-3-Hydroxyisobutyryl Coenzyme A → 3-hydroxyisobutyrate + CoA + H+  (mitochondria)

2. (arm)
   3-hydroxyisobutyrate + NAD+ → pmet_HMR_3757  (mitochondria)
   Genes: HSD17B10 or HIBADH or HADH

3. (No1)
   1.5288e-07 prot_Q99714 [cytosol] + pmet_HMR_3757 [mitochondria] → 2-methyl-3-oxopropanoate [mitochondria] + H+ [mitochondria] + NADH [mitochondria]
   Genes: HSD17B10

4. (No1)
   2-methyl-3-oxopropanoate [mitochondria] + CoA [mitochondria] + NAD+ [mitochondria] + 1.3959e-06 prot_Q02252 [cytosol] → (R)-methylmalonyl-CoA [mitochondria] + H+ [mitochondria] + NADH [mitochondria]
   Genes: ALDH6A1

5. (No1)
   (R)-methylmalonyl-CoA [mitochondria] + 7.0323e-05 prot_P22033 [cytosol] → succinyl-CoA [mitochondria]
   Genes: MMUT

6. (No1)
   2-methyl-3-oxopropanoate [mitochondria] + CoA [mitochondria] + NAD+ [mitochondria] + 1.3959e-06 prot_Q02252 [cytosol] → CO2 [mitochondria] + NADH [mitochondria] + propanoyl-CoA [mitochondria]
   Genes: ALDH6A1

7. (No1)
   ATP [mitochondria] + HCO3- [mitochondria] + propanoyl-CoA [mitochondria] + 6.9444e-05 prot_P05165 [cytosol] + 6.9444e-05 prot_P05166 [cytosol] → ADP [mitochondria] + H+ [mitochondria] + methylmalonyl-CoA [mitochondria] + Pi [mitochondria]
   Genes: PCCB and PCCA

8. (S)-Methylmalonyl Coenzyme A Hydrolase, EC 3.1.2.17
   H2O + methylmalonyl-CoA → CoA + H+ + methylmalonate  (mitochondria)

9. (S)-Methylmalonyl Coenzyme A Hydrolase (reversible), EC 3.1.2.17
   CoA + H+ + methylmalonate → H2O + methylmalonyl-CoA  (mitochondria)

10. (No1)
   methylmalonyl-CoA [mitochondria] + 6.6613e-08 prot_Q96PE7 [cytosol] → (R)-methylmalonyl-CoA [mitochondria]
   Genes: MCEE

11. (No1)
   H+ [mitochondria] + methylmalonyl-CoA [mitochondria] + 2.0576e-06 prot_O95822 [cytosol] → CO2 [mitochondria] + propanoyl-CoA [mitochondria]
   Genes: MLYCD

12. (No1)
   propanoyl-CoA [mitochondria] + ubiquinone [mitochondria] + 1.4468e-05 prot_P11310 [cytosol] → acrylyl-CoA [mitochondria] + ubiquinol [mitochondria]
   Genes: ACADM

13. (arm)
   AMP + H+ + propanoyl-CoA → pmet_HMR_3796  (mitochondria)
   Genes: ACSS3 or ACSS2 or ACSS1

14. (No1)
   4.6296e-05 prot_Q9H6R3 [cytosol] + pmet_HMR_3796 [mitochondria] → CoA [mitochondria] + propinol adenylate [mitochondria]
   Genes: ACSS3

15. (reversible) (arm)
   CoA + propinol adenylate → pmet_HMR_3796_REV  (mitochondria)
   Genes: ACSS3 or ACSS2 or ACSS1

16. (reversible) (No1)
   4.6296e-05 prot_Q9H6R3 [cytosol] + pmet_HMR_3796_REV [mitochondria] → AMP [mitochondria] + H+ [mitochondria] + propanoyl-CoA [mitochondria]
   Genes: ACSS3

17. (reversible) (No2)
   4.6296e-05 prot_Q9NR19 [cytosol] + pmet_HMR_3796_REV [mitochondria] → AMP [mitochondria] + H+ [mitochondria] + propanoyl-CoA [mitochondria]
   Genes: ACSS2

18. (reversible) (No3)
   4.6296e-05 prot_Q9NUB1 [cytosol] + pmet_HMR_3796_REV [mitochondria] → AMP [mitochondria] + H+ [mitochondria] + propanoyl-CoA [mitochondria]
   Genes: ACSS1

19. (No2)
   4.6296e-05 prot_Q9NR19 [cytosol] + pmet_HMR_3796 [mitochondria] → CoA [mitochondria] + propinol adenylate [mitochondria]
   Genes: ACSS2

20. (No3)
   4.6296e-05 prot_Q9NUB1 [cytosol] + pmet_HMR_3796 [mitochondria] → CoA [mitochondria] + propinol adenylate [mitochondria]
   Genes: ACSS1

21. (No1)
   CoA [mitochondria] + H+ [mitochondria] + methylmalonate [mitochondria] + 1.1871e-06 prot_Q02252 [cytosol] → (R)-methylmalonyl-CoA [mitochondria] + H2O [mitochondria]
   Genes: ALDH6A1

22. (No1)
   2-methyl-3-oxopropanoate [mitochondria] + glutamate [mitochondria] + 2.1044e-05 prot_P80404 [cytosol] → AKG [mitochondria] + L-3-amino-isobutanoate [mitochondria]
   Genes: ABAT

23. (No1)
   AKG [mitochondria] + valine [mitochondria] + 2.2474e-07 prot_O15382 [cytosol] → 3-methyl-2-oxobutyrate [mitochondria] + glutamate [mitochondria]
   Genes: BCAT2

24. (No1)
   3-methyl-2-oxobutyrate [mitochondria] + CoA [mitochondria] + NAD+ [mitochondria] + 2.9551e-05 prot_P12694 [cytosol] + 2.9551e-05 prot_P21953 [cytosol] + 2.9551e-05 prot_Q6ZNR0 [cytosol] → CO2 [mitochondria] + isobutyryl-CoA [mitochondria] + NADH [mitochondria]
   Genes: BCKDHB and TMEM91 and BCKDHA

25. (arm)
   isobutyryl-CoA + ubiquinone → pmet_HMR_3751  (mitochondria)
   Genes: ACADS or ACADSB

26. (No1)
   6.825e-06 prot_P16219 [cytosol] + pmet_HMR_3751 [mitochondria] → methacrylyl-CoA [mitochondria] + ubiquinol [mitochondria]
   Genes: ACADS

27. (No1)
   H2O [mitochondria] + methacrylyl-CoA [mitochondria] + 4.9017e-08 prot_P30084 [cytosol] + 4.9017e-08 prot_P40939 [cytosol] + 4.9017e-08 prot_Q08426 [cytosol] → 3-hydroxyisobutyryl-CoA [mitochondria]
   Genes: HADHA and EHHADH and ECHS1

28. (No1)
   3-hydroxyisobutyryl-CoA [mitochondria] + H2O [mitochondria] + 1.0443e-06 prot_Q6NVY1 [cytosol] → 3-hydroxyisobutyrate [mitochondria] + CoA [mitochondria] + H+ [mitochondria]
   Genes: HIBCH

29. (No2)
   6.825e-06 prot_P45954 [cytosol] + pmet_HMR_3751 [mitochondria] → methacrylyl-CoA [mitochondria] + ubiquinol [mitochondria]
   Genes: ACADSB

30. (reversible) (No1)
   dihydrolipoamide [mitochondria] + isobutyryl-CoA [mitochondria] + 1.4172e-07 prot_P11182 [cytosol] → CoA [mitochondria] + S-(2-methylpropanoyl)-dihydrolipoamide [mitochondria]
   Genes: DBT

31. (No1)
   CoA [mitochondria] + S-(2-methylpropanoyl)-dihydrolipoamide [mitochondria] + 1.4172e-07 prot_P11182 [cytosol] → dihydrolipoamide [mitochondria] + isobutyryl-CoA [mitochondria]
   Genes: DBT

32. (No1)
   3-methyl-2-oxobutyrate [mitochondria] + H+ [mitochondria] + lipoamide [mitochondria] + 2.9551e-05 prot_P12694 [cytosol] + 2.9551e-05 prot_P21953 [cytosol] + 2.9551e-05 prot_Q6ZNR0 [cytosol] → CO2 [mitochondria] + S-(2-methylpropanoyl)-dihydrolipoamide [mitochondria]
   Genes: BCKDHB and TMEM91 and BCKDHA

33. (arm)
   2-methyl-3-oxopropanoate + glutamate → pmet_HMR_3792  (mitochondria)
   Genes: AGXT2 or ABAT

34. (No1)
   2.2474e-07 prot_Q9BYV1 [cytosol] + pmet_HMR_3792 [mitochondria] → AKG [mitochondria] + D-3-amino-isobutanoate [mitochondria]
   Genes: AGXT2

35. (No1)
   AKG [mitochondria] + isoleucine [mitochondria] + 2.2474e-07 prot_O15382 [cytosol] → 2-oxo-3-methylvalerate [mitochondria] + glutamate [mitochondria]
   Genes: BCAT2

36. (No1)
   2-oxo-3-methylvalerate [mitochondria] + H+ [mitochondria] + lipoamide [mitochondria] + 2.9551e-05 prot_P12694 [cytosol] + 2.9551e-05 prot_P21953 [cytosol] + 2.9551e-05 prot_Q6ZNR0 [cytosol] → CO2 [mitochondria] + S-(2-methylbutanoyl)-dihydrolipoamide [mitochondria]
   Genes: BCKDHB and TMEM91 and BCKDHA

37. (No1)
   CoA [mitochondria] + S-(2-methylbutanoyl)-dihydrolipoamide [mitochondria] + 1.4172e-07 prot_P11182 [cytosol] → 2-methylbutyryl-CoA [mitochondria] + dihydrolipoamide [mitochondria]
   Genes: DBT

38. (arm)
   2-methylbutyryl-CoA + ubiquinone → pmet_HMR_3783  (mitochondria)
   Genes: ACADS or ACADSB

39. (No1)
   6.825e-06 prot_P16219 [cytosol] + pmet_HMR_3783 [mitochondria] → tiglyl-CoA [mitochondria] + ubiquinol [mitochondria]
   Genes: ACADS

40. (No1)
   H2O [mitochondria] + tiglyl-CoA [mitochondria] + 4.9017e-08 prot_P30084 [cytosol] + 4.9017e-08 prot_P40939 [cytosol] + 4.9017e-08 prot_Q08426 [cytosol] → (S)-3-hydroxy-2-methylbutyryl-CoA [mitochondria]
   Genes: HADHA and EHHADH and ECHS1

41. Formation of 2-Methyl-3-Hydroxy-Butyrate
   (S)-3-hydroxy-2-methylbutyryl-CoA + H2O → CoA + H+ + 2-Methyl-3-Hydroxy-Butyrate  (mitochondria)

42. (arm)
   (S)-3-hydroxy-2-methylbutyryl-CoA + NAD+ → pmet_HMR_3823  (mitochondria)
   Genes: HSD17B10 or HADH

43. (No1)
   1.5288e-07 prot_Q99714 [cytosol] + pmet_HMR_3823 [mitochondria] → 2-methylacetoacetyl-CoA [mitochondria] + H+ [mitochondria] + NADH [mitochondria]
   Genes: HSD17B10

44. (No1)
   2-methylacetoacetyl-CoA [mitochondria] + CoA [mitochondria] + 3.858e-09 prot_P40939 [cytosol] + 3.858e-09 prot_P42765 [cytosol] + 3.858e-09 prot_P55084 [cytosol] → acetyl-CoA [mitochondria] + propanoyl-CoA [mitochondria]
   Genes: HADHA and HADHB and ACAA2

45. Acetylation of Isoleucine
   acetyl-CoA + isoleucine → CoA + H+ + Acetyl Isoleucine (Chemspider Id: 9964364)  (mitochondria)

46. Acetylation of Leucine
   acetyl-CoA + leucine → CoA + H+ + N-Acetylleucine  (mitochondria)

47. (reversible) (arm)
   2-methylacetoacetyl-CoA + H+ + NADH → pmet_HMR_3823_REV  (mitochondria)
   Genes: HSD17B10 or HADH

48. (reversible) (No1)
   5.4466e-07 prot_Q99714 [cytosol] + pmet_HMR_3823_REV [mitochondria] → (S)-3-hydroxy-2-methylbutyryl-CoA [mitochondria] + NAD+ [mitochondria]
   Genes: HSD17B10

49. (reversible) (No2)
   5.4466e-07 prot_Q16836 [cytosol] + pmet_HMR_3823_REV [mitochondria] → (S)-3-hydroxy-2-methylbutyryl-CoA [mitochondria] + NAD+ [mitochondria]
   Genes: HADH

50. (No2)
   1.5288e-07 prot_Q16836 [cytosol] + pmet_HMR_3823 [mitochondria] → 2-methylacetoacetyl-CoA [mitochondria] + H+ [mitochondria] + NADH [mitochondria]
   Genes: HADH

51. (reversible) (No1)
   ATP [mitochondria] + HCO3- [mitochondria] + tiglyl-CoA [mitochondria] + 6.9444e-05 prot_Q96RQ3 [cytosol] + 6.9444e-05 prot_Q9HCC0 [cytosol] → 2-methylglutaconyl-CoA [mitochondria] + ADP [mitochondria] + H+ [mitochondria] + Pi [mitochondria]
   Genes: MCCC1 and MCCC2

52. (No1)
   2-methylglutaconyl-CoA [mitochondria] + ADP [mitochondria] + H+ [mitochondria] + Pi [mitochondria] + 6.9444e-05 prot_Q96RQ3 [cytosol] + 6.9444e-05 prot_Q9HCC0 [cytosol] → ATP [mitochondria] + HCO3- [mitochondria] + tiglyl-CoA [mitochondria]
   Genes: MCCC1 and MCCC2

53. (No1)
   3-methylcrotonyl-CoA [mitochondria] + ATP [mitochondria] + HCO3- [mitochondria] + 6.9444e-05 prot_Q96RQ3 [cytosol] + 6.9444e-05 prot_Q9HCC0 [cytosol] → 3-methylglutaconyl-CoA [mitochondria] + ADP [mitochondria] + H+ [mitochondria] + Pi [mitochondria]
   Genes: MCCC1 and MCCC2

54. Formation of 3-Methyl-Glutaconate
   3-methylglutaconyl-CoA + H2O → CoA + H+ + 3-Methyl-Glutaconate  (mitochondria)

55. (No1)
   3-methylglutaconyl-CoA [mitochondria] + H2O [mitochondria] + 4.085e-05 prot_Q13825 [cytosol] → HMG-CoA [mitochondria]
   Genes: AUH

56. (reversible) (No1)
   HMG-CoA [mitochondria] + 4.085e-05 prot_Q13825 [cytosol] → 3-methylglutaconyl-CoA [mitochondria] + H2O [mitochondria]
   Genes: AUH

57. (reversible) (arm)
   tiglyl-CoA + ubiquinol → pmet_HMR_3783_REV  (mitochondria)
   Genes: ACADS or ACADSB

58. (reversible) (No1)
   6.825e-06 prot_P16219 [cytosol] + pmet_HMR_3783_REV [mitochondria] → 2-methylbutyryl-CoA [mitochondria] + ubiquinone [mitochondria]
   Genes: ACADS

59. (reversible) (No2)
   6.825e-06 prot_P45954 [cytosol] + pmet_HMR_3783_REV [mitochondria] → 2-methylbutyryl-CoA [mitochondria] + ubiquinone [mitochondria]
   Genes: ACADSB

60. (reversible) (No1)
   2-methylglutaconyl-CoA [mitochondria] + H2O [mitochondria] + 6.9444e-05 prot_Q96RQ3 [cytosol] + 6.9444e-05 prot_Q9HCC0 [cytosol] → 2-methylglutaconic acid [mitochondria] + CoA [mitochondria] + H+ [mitochondria]
   Genes: MCCC1 and MCCC2

61. (No1)
   2-methylglutaconic acid [mitochondria] + CoA [mitochondria] + H+ [mitochondria] + 6.9444e-05 prot_Q96RQ3 [cytosol] + 6.9444e-05 prot_Q9HCC0 [cytosol] → 2-methylglutaconyl-CoA [mitochondria] + H2O [mitochondria]
   Genes: MCCC1 and MCCC2

62. (No2)
   6.825e-06 prot_P45954 [cytosol] + pmet_HMR_3783 [mitochondria] → tiglyl-CoA [mitochondria] + ubiquinol [mitochondria]
   Genes: ACADSB

63. (No1)
   2-oxo-3-methylvalerate [mitochondria] + CoA [mitochondria] + NAD+ [mitochondria] + 2.9551e-05 prot_P12694 [cytosol] + 2.9551e-05 prot_P21953 [cytosol] + 2.9551e-05 prot_Q6ZNR0 [cytosol] → 2-methylbutyryl-CoA [mitochondria] + CO2 [mitochondria] + NADH [mitochondria]
   Genes: BCKDHB and TMEM91 and BCKDHA

64. (No1)
   AKG [mitochondria] + leucine [mitochondria] + 2.2474e-07 prot_O15382 [cytosol] → 4-methyl-2-oxopentanoate [mitochondria] + glutamate [mitochondria]
   Genes: BCAT2

65. (No1)
   4-methyl-2-oxopentanoate [mitochondria] + H+ [mitochondria] + lipoamide [mitochondria] + 2.9551e-05 prot_P12694 [cytosol] + 2.9551e-05 prot_P21953 [cytosol] + 2.9551e-05 prot_Q6ZNR0 [cytosol] → CO2 [mitochondria] + S-(3-methylbutanoyl)-dihydrolipoamide [mitochondria]
   Genes: BCKDHB and TMEM91 and BCKDHA

66. (No1)
   CoA [mitochondria] + S-(3-methylbutanoyl)-dihydrolipoamide [mitochondria] + 1.4172e-07 prot_P11182 [cytosol] → dihydrolipoamide [mitochondria] + isovaleryl-CoA [mitochondria]
   Genes: DBT

67. (reversible) (No1)
   isovaleryl-CoA [mitochondria] + ubiquinone [mitochondria] + 2.7778e-05 prot_P26440 [cytosol] → 3-methylcrotonyl-CoA [mitochondria] + ubiquinol [mitochondria]
   Genes: IVD

68. (No1)
   3-methylcrotonyl-CoA [mitochondria] + ubiquinol [mitochondria] + 2.7778e-05 prot_P26440 [cytosol] → isovaleryl-CoA [mitochondria] + ubiquinone [mitochondria]
   Genes: IVD

69. (No1)
   4-methyl-2-oxopentanoate [mitochondria] + CoA [mitochondria] + NAD+ [mitochondria] + 2.9551e-05 prot_P12694 [cytosol] + 2.9551e-05 prot_P21953 [cytosol] + 2.9551e-05 prot_Q6ZNR0 [cytosol] → CO2 [mitochondria] + isovaleryl-CoA [mitochondria] + NADH [mitochondria]
   Genes: BCKDHB and TMEM91 and BCKDHA

70. (reversible) (No1)
   AKG [mitochondria] + L-3-amino-isobutanoate [mitochondria] + 2.1044e-05 prot_P80404 [cytosol] → 2-methyl-3-oxopropanoate [mitochondria] + glutamate [mitochondria]
   Genes: ABAT

71. (arm)
   2-methyl-3-oxopropanoate + H2O + NAD+ → pmet_HMR_3759  (mitochondria)
   Genes: ALDH3A2 or ALDH2 or ALDH1B1 or AOX1 or ALDH9A1 or ALDH7A1

72. (No1)
   7.9365e-05 prot_P51648 [cytosol] + pmet_HMR_3759 [mitochondria] → 2 H+ [mitochondria] + methylmalonate [mitochondria] + NADH [mitochondria]
   Genes: ALDH3A2

73. (No2)
   7.9365e-05 prot_P05091 [cytosol] + pmet_HMR_3759 [mitochondria] → 2 H+ [mitochondria] + methylmalonate [mitochondria] + NADH [mitochondria]
   Genes: ALDH2

74. (No3)
   7.9365e-05 prot_P30837 [cytosol] + pmet_HMR_3759 [mitochondria] → 2 H+ [mitochondria] + methylmalonate [mitochondria] + NADH [mitochondria]
   Genes: ALDH1B1

75. (No4)
   9.2593e-06 prot_Q06278 [cytosol] + pmet_HMR_3759 [mitochondria] → 2 H+ [mitochondria] + methylmalonate [mitochondria] + NADH [mitochondria]
   Genes: AOX1

76. (No5)
   1.3959e-06 prot_P49189 [cytosol] + pmet_HMR_3759 [mitochondria] → 2 H+ [mitochondria] + methylmalonate [mitochondria] + NADH [mitochondria]
   Genes: ALDH9A1

77. (No6)
   1.3959e-06 prot_P49419 [cytosol] + pmet_HMR_3759 [mitochondria] → 2 H+ [mitochondria] + methylmalonate [mitochondria] + NADH [mitochondria]
   Genes: ALDH7A1

78. (reversible) (arm)
   AKG + D-3-amino-isobutanoate → pmet_HMR_3792_REV  (mitochondria)
   Genes: AGXT2 or ABAT

79. (reversible) (No1)
   2.2474e-07 prot_Q9BYV1 [cytosol] + pmet_HMR_3792_REV [mitochondria] → 2-methyl-3-oxopropanoate [mitochondria] + glutamate [mitochondria]
   Genes: AGXT2

80. (reversible) (No2)
   2.1044e-05 prot_P80404 [cytosol] + pmet_HMR_3792_REV [mitochondria] → 2-methyl-3-oxopropanoate [mitochondria] + glutamate [mitochondria]
   Genes: ABAT

81. (No2)
   2.1044e-05 prot_P80404 [cytosol] + pmet_HMR_3792 [mitochondria] → AKG [mitochondria] + D-3-amino-isobutanoate [mitochondria]
   Genes: ABAT

82. (No2)
   pmet_HMR_3757 [mitochondria] + 3.9124e-05 prot_P31937 [cytosol] → 2-methyl-3-oxopropanoate [mitochondria] + H+ [mitochondria] + NADH [mitochondria]
   Genes: HIBADH

83. (No3)
   1.5288e-07 prot_Q16836 [cytosol] + pmet_HMR_3757 [mitochondria] → 2-methyl-3-oxopropanoate [mitochondria] + H+ [mitochondria] + NADH [mitochondria]
   Genes: HADH

84. Glycine N-Acyltransferase, Phenylacetate, EC 2.3.1.13
   glycine + phenylacetyl-CoA → CoA + H+ + Phenylacetylglycine  (cytosol)

85. Formation of 3-Hydroxy-3-Methyl-Glutarate
   H2O + HMG-CoA → CoA + H+ + 3-Hydroxy-3-Methyl-Glutarate  (cytosol)

86. Formation of 3-Methyl-Glutarate
   H+ + NADPH + 3-Methyl-Glutaconate → NADP+ + 3-Methyl-Glutarate  (cytosol)

87. Formation of 3-Hydroxy-Isovalerate
   H2O + 3-Hydroxyisovaleryl Coenzyme A → CoA + H+ + 3-Hydroxyisovaleric Acid  (mitochondria)

88. (No1)
   AKG + valine + 2.2474e-07 prot_P54687 → 3-methyl-2-oxobutyrate + glutamate  (cytosol)
   Genes: BCAT1

89. Formation of 2-Hydroxy-Isovalerate (arm)
   3-methyl-2-oxobutyrate + H+ + NADH → pmet_2HIVc  (cytosol)
   Genes: (LDHB and LDHA) or LDHB or LDHA or UEVLD or LDHC or LDHAL6A or LDHAL6B

90. Formation of 2-Hydroxy-Isovalerate (No1)
   1.0046e-06 prot_P07195 + 1.0046e-06 prot_P00338 + pmet_2HIVc → NAD+ + 2-Hydroxy-Isovalerate  (cytosol)
   Genes: LDHB and LDHA

91. Formation of 2-Hydroxy-Isovalerate (reversible) (arm)
   NAD+ + 2-Hydroxy-Isovalerate → pmet_2HIVc_REV  (cytosol)
   Genes: (LDHB and LDHA) or LDHB or LDHA or UEVLD or LDHC or LDHAL6A or LDHAL6B

92. Formation of 2-Hydroxy-Isovalerate (reversible) (No1)
   1.0046e-06 prot_P07195 + 1.0046e-06 prot_P00338 + pmet_2HIVc_REV → 3-methyl-2-oxobutyrate + H+ + NADH  (cytosol)
   Genes: LDHB and LDHA

93. Formation of 2-Hydroxy-Isovalerate (reversible) (No2)
   1.0046e-06 prot_P07195 + pmet_2HIVc_REV → 3-methyl-2-oxobutyrate + H+ + NADH  (cytosol)
   Genes: LDHB

94. Formation of 2-Hydroxy-Isovalerate (reversible) (No3)
   1.0046e-06 prot_P00338 + pmet_2HIVc_REV → 3-methyl-2-oxobutyrate + H+ + NADH  (cytosol)
   Genes: LDHA

95. Formation of 2-Hydroxy-Isovalerate (reversible) (No4)
   1.0046e-06 prot_Q8IX04 + pmet_2HIVc_REV → 3-methyl-2-oxobutyrate + H+ + NADH  (cytosol)
   Genes: UEVLD

96. Formation of 2-Hydroxy-Isovalerate (reversible) (No5)
   1.0046e-06 prot_P07864 + pmet_2HIVc_REV → 3-methyl-2-oxobutyrate + H+ + NADH  (cytosol)
   Genes: LDHC

97. Formation of 2-Hydroxy-Isovalerate (reversible) (No6)
   1.0046e-06 prot_Q6ZMR3 + pmet_2HIVc_REV → 3-methyl-2-oxobutyrate + H+ + NADH  (cytosol)
   Genes: LDHAL6A

98. Formation of 2-Hydroxy-Isovalerate (reversible) (No7)
   1.0046e-06 prot_Q9BYZ2 + pmet_2HIVc_REV → 3-methyl-2-oxobutyrate + H+ + NADH  (cytosol)
   Genes: LDHAL6B

99. Formation of 2-Hydroxy-Isovalerate (No2)
   1.0046e-06 prot_P07195 + pmet_2HIVc → NAD+ + 2-Hydroxy-Isovalerate  (cytosol)
   Genes: LDHB

100. Formation of 2-Hydroxy-Isovalerate (No3)
   1.0046e-06 prot_P00338 + pmet_2HIVc → NAD+ + 2-Hydroxy-Isovalerate  (cytosol)
   Genes: LDHA

101. Formation of 2-Hydroxy-Isovalerate (No4)
   1.0046e-06 prot_Q8IX04 + pmet_2HIVc → NAD+ + 2-Hydroxy-Isovalerate  (cytosol)
   Genes: UEVLD

102. Formation of 2-Hydroxy-Isovalerate (No5)
   1.0046e-06 prot_P07864 + pmet_2HIVc → NAD+ + 2-Hydroxy-Isovalerate  (cytosol)
   Genes: LDHC

103. Formation of 2-Hydroxy-Isovalerate (No6)
   1.0046e-06 prot_Q6ZMR3 + pmet_2HIVc → NAD+ + 2-Hydroxy-Isovalerate  (cytosol)
   Genes: LDHAL6A

104. Formation of 2-Hydroxy-Isovalerate (No7)
   1.0046e-06 prot_Q9BYZ2 + pmet_2HIVc → NAD+ + 2-Hydroxy-Isovalerate  (cytosol)
   Genes: LDHAL6B

105. (No1)
   AKG + isoleucine + 2.2474e-07 prot_P54687 → 2-oxo-3-methylvalerate + glutamate  (cytosol)
   Genes: BCAT1

106. Formation of 2-Hydroxy-3-Methyl-Valerate (arm)
   2-oxo-3-methylvalerate + H+ + NADH → pmet_2H3MVc  (cytosol)
   Genes: (LDHB and LDHA) or LDHB or LDHA or UEVLD or LDHC or LDHAL6A or LDHAL6B

107. Formation of 2-Hydroxy-3-Methyl-Valerate (No1)
   1.0046e-06 prot_P07195 + 1.0046e-06 prot_P00338 + pmet_2H3MVc → NAD+ + 2-Hydroxy-3-Methyl-Valerate  (cytosol)
   Genes: LDHB and LDHA

108. Formation of 2-Hydroxy-3-Methyl-Valerate (reversible) (arm)
   NAD+ + 2-Hydroxy-3-Methyl-Valerate → pmet_2H3MVc_REV  (cytosol)
   Genes: (LDHB and LDHA) or LDHB or LDHA or UEVLD or LDHC or LDHAL6A or LDHAL6B

109. Formation of 2-Hydroxy-3-Methyl-Valerate (reversible) (No1)
   1.0046e-06 prot_P07195 + 1.0046e-06 prot_P00338 + pmet_2H3MVc_REV → 2-oxo-3-methylvalerate + H+ + NADH  (cytosol)
   Genes: LDHB and LDHA

110. Formation of 2-Hydroxy-3-Methyl-Valerate (reversible) (No2)
   1.0046e-06 prot_P07195 + pmet_2H3MVc_REV → 2-oxo-3-methylvalerate + H+ + NADH  (cytosol)
   Genes: LDHB

111. Formation of 2-Hydroxy-3-Methyl-Valerate (reversible) (No3)
   1.0046e-06 prot_P00338 + pmet_2H3MVc_REV → 2-oxo-3-methylvalerate + H+ + NADH  (cytosol)
   Genes: LDHA

112. Formation of 2-Hydroxy-3-Methyl-Valerate (reversible) (No4)
   1.0046e-06 prot_Q8IX04 + pmet_2H3MVc_REV → 2-oxo-3-methylvalerate + H+ + NADH  (cytosol)
   Genes: UEVLD

113. Formation of 2-Hydroxy-3-Methyl-Valerate (reversible) (No5)
   1.0046e-06 prot_P07864 + pmet_2H3MVc_REV → 2-oxo-3-methylvalerate + H+ + NADH  (cytosol)
   Genes: LDHC

114. Formation of 2-Hydroxy-3-Methyl-Valerate (reversible) (No6)
   1.0046e-06 prot_Q6ZMR3 + pmet_2H3MVc_REV → 2-oxo-3-methylvalerate + H+ + NADH  (cytosol)
   Genes: LDHAL6A

115. Formation of 2-Hydroxy-3-Methyl-Valerate (reversible) (No7)
   1.0046e-06 prot_Q9BYZ2 + pmet_2H3MVc_REV → 2-oxo-3-methylvalerate + H+ + NADH  (cytosol)
   Genes: LDHAL6B

116. Formation of 2-Hydroxy-3-Methyl-Valerate (No2)
   1.0046e-06 prot_P07195 + pmet_2H3MVc → NAD+ + 2-Hydroxy-3-Methyl-Valerate  (cytosol)
   Genes: LDHB

117. Formation of 2-Hydroxy-3-Methyl-Valerate (No3)
   1.0046e-06 prot_P00338 + pmet_2H3MVc → NAD+ + 2-Hydroxy-3-Methyl-Valerate  (cytosol)
   Genes: LDHA

118. Formation of 2-Hydroxy-3-Methyl-Valerate (No4)
   1.0046e-06 prot_Q8IX04 + pmet_2H3MVc → NAD+ + 2-Hydroxy-3-Methyl-Valerate  (cytosol)
   Genes: UEVLD

119. Formation of 2-Hydroxy-3-Methyl-Valerate (No5)
   1.0046e-06 prot_P07864 + pmet_2H3MVc → NAD+ + 2-Hydroxy-3-Methyl-Valerate  (cytosol)
   Genes: LDHC

120. Formation of 2-Hydroxy-3-Methyl-Valerate (No6)
   1.0046e-06 prot_Q6ZMR3 + pmet_2H3MVc → NAD+ + 2-Hydroxy-3-Methyl-Valerate  (cytosol)
   Genes: LDHAL6A

121. Formation of 2-Hydroxy-3-Methyl-Valerate (No7)
   1.0046e-06 prot_Q9BYZ2 + pmet_2H3MVc → NAD+ + 2-Hydroxy-3-Methyl-Valerate  (cytosol)
   Genes: LDHAL6B

122. (arm)
   2-methyl-3-oxopropanoate + H2O + NAD+ → pmet_HMR_4797  (cytosol)
   Genes: ALDH3A2 or ALDH2 or ALDH1B1 or ALDH9A1 or ALDH7A1

123. (No1)
   7.9365e-05 prot_P51648 + pmet_HMR_4797 → 2 H+ + methylmalonate + NADH  (cytosol)
   Genes: ALDH3A2

124. (No2)
   7.9365e-05 prot_P05091 + pmet_HMR_4797 → 2 H+ + methylmalonate + NADH  (cytosol)
   Genes: ALDH2

125. (No3)
   7.9365e-05 prot_P30837 + pmet_HMR_4797 → 2 H+ + methylmalonate + NADH  (cytosol)
   Genes: ALDH1B1

126. (No4)
   1.3959e-06 prot_P49189 + pmet_HMR_4797 → 2 H+ + methylmalonate + NADH  (cytosol)
   Genes: ALDH9A1

127. (No5)
   1.3959e-06 prot_P49419 + pmet_HMR_4797 → 2 H+ + methylmalonate + NADH  (cytosol)
   Genes: ALDH7A1

128. (No1)
   AKG + leucine + 2.2474e-07 prot_P54687 → 4-methyl-2-oxopentanoate + glutamate  (cytosol)
   Genes: BCAT1

129. (arm)
   4-methyl-2-oxopentanoate + O2 → pmet_HMR_6924  (cytosol)
   Genes: ALOXE3 or ALOX12B or IDO2

130. (No1)
   pmet_HMR_6924 + 6.6138e-11 prot_Q9BYJ1 → beta-hydroxy-beta-methylbutyrate + CO2  (cytosol)
   Genes: ALOXE3

131. (No2)
   pmet_HMR_6924 + 2.1204e-05 prot_O75342 → beta-hydroxy-beta-methylbutyrate + CO2  (cytosol)
   Genes: ALOX12B

132. (No3)
   pmet_HMR_6924 + 2.1204e-05 prot_Q6ZQW0 → beta-hydroxy-beta-methylbutyrate + CO2  (cytosol)
   Genes: IDO2

133. (arm)
   4-methyl-2-oxopentanoate + H+ + NADH → pmet_HMR_6925  (cytosol)
   Genes: HSD17B14 or HSD3B7 or DHRS2 or HTATIP2 or RDH10 or MDH1B or RDH12 or CBR4 or CTBP1 or RDH13 or BDH2 or HSD11B1L or SDR9C7 or SDR16C5 or HSD11B2 or SDR42E2 or SDR42E1 or WWOX or AKR1C1 or ADH5 or AKR1B10 or HSD17B11 or AKR1C4 or HSD17B8 or AKR1B15 or RDH14

134. (No1)
   5.4466e-07 prot_Q9BPX1 + pmet_HMR_6925 → alpha-hydroxyisocaproic acid + NAD+  (cytosol)
   Genes: HSD17B14

135. (reversible) (arm)
   alpha-hydroxyisocaproic acid + NAD+ → pmet_HMR_6925_REV  (cytosol)
   Genes: HSD17B14 or HSD3B7 or DHRS2 or HTATIP2 or RDH10 or MDH1B or RDH12 or CBR4 or CTBP1 or RDH13 or BDH2 or HSD11B1L or SDR9C7 or SDR16C5 or HSD11B2 or SDR42E2 or SDR42E1 or WWOX or AKR1C1 or ADH5 or AKR1B10 or HSD17B11 or AKR1C4 or HSD17B8 or AKR1B15 or RDH14

136. (reversible) (No1)
   1.5288e-07 prot_Q9BPX1 + pmet_HMR_6925_REV → 4-methyl-2-oxopentanoate + H+ + NADH  (cytosol)
   Genes: HSD17B14

137. (reversible) (No2)
   1.5288e-07 prot_Q9H2F3 + pmet_HMR_6925_REV → 4-methyl-2-oxopentanoate + H+ + NADH  (cytosol)
   Genes: HSD3B7

138. (reversible) (No3)
   1.5288e-07 prot_Q13268 + pmet_HMR_6925_REV → 4-methyl-2-oxopentanoate + H+ + NADH  (cytosol)
   Genes: DHRS2

139. (reversible) (No4)
   1.5288e-07 prot_Q9BUP3 + pmet_HMR_6925_REV → 4-methyl-2-oxopentanoate + H+ + NADH  (cytosol)
   Genes: HTATIP2

140. (reversible) (No5)
   0.00092593 prot_Q8IZV5 + pmet_HMR_6925_REV → 4-methyl-2-oxopentanoate + H+ + NADH  (cytosol)
   Genes: RDH10

141. (reversible) (No6)
   1.5288e-07 prot_Q5I0G3 + pmet_HMR_6925_REV → 4-methyl-2-oxopentanoate + H+ + NADH  (cytosol)
   Genes: MDH1B

142. (reversible) (No7)
   1.5288e-07 prot_Q96NR8 + pmet_HMR_6925_REV → 4-methyl-2-oxopentanoate + H+ + NADH  (cytosol)
   Genes: RDH12

143. (reversible) (No8)
   1.5288e-07 prot_Q8N4T8 + pmet_HMR_6925_REV → 4-methyl-2-oxopentanoate + H+ + NADH  (cytosol)
   Genes: CBR4

144. (reversible) (No9)
   1.5288e-07 prot_Q13363 + pmet_HMR_6925_REV → 4-methyl-2-oxopentanoate + H+ + NADH  (cytosol)
   Genes: CTBP1

145. (reversible) (No10)
   1.5288e-07 prot_Q8NBN7 + pmet_HMR_6925_REV → 4-methyl-2-oxopentanoate + H+ + NADH  (cytosol)
   Genes: RDH13

146. (reversible) (No11)
   1.5288e-07 prot_Q9BUT1 + pmet_HMR_6925_REV → 4-methyl-2-oxopentanoate + H+ + NADH  (cytosol)
   Genes: BDH2

147. (reversible) (No12)
   1.5288e-07 prot_Q7Z5J1 + pmet_HMR_6925_REV → 4-methyl-2-oxopentanoate + H+ + NADH  (cytosol)
   Genes: HSD11B1L

148. (reversible) (No13)
   1.5288e-07 prot_Q8NEX9 + pmet_HMR_6925_REV → 4-methyl-2-oxopentanoate + H+ + NADH  (cytosol)
   Genes: SDR9C7

149. (reversible) (No14)
   0.013889 prot_Q8N3Y7 + pmet_HMR_6925_REV → 4-methyl-2-oxopentanoate + H+ + NADH  (cytosol)
   Genes: SDR16C5

150. (reversible) (No15)
   1.5288e-07 prot_P80365 + pmet_HMR_6925_REV → 4-methyl-2-oxopentanoate + H+ + NADH  (cytosol)
   Genes: HSD11B2

151. (reversible) (No16)
   1.5288e-07 prot_A6NKP2 + pmet_HMR_6925_REV → 4-methyl-2-oxopentanoate + H+ + NADH  (cytosol)
   Genes: SDR42E2

152. (reversible) (No17)
   1.5288e-07 prot_Q8WUS8 + pmet_HMR_6925_REV → 4-methyl-2-oxopentanoate + H+ + NADH  (cytosol)
   Genes: SDR42E1

153. (reversible) (No18)
   1.5288e-07 prot_Q9NZC7 + pmet_HMR_6925_REV → 4-methyl-2-oxopentanoate + H+ + NADH  (cytosol)
   Genes: WWOX

154. (reversible) (No19)
   0.00047483 prot_Q04828 + pmet_HMR_6925_REV → 4-methyl-2-oxopentanoate + H+ + NADH  (cytosol)
   Genes: AKR1C1

155. (reversible) (No20)
   1.5288e-07 prot_P11766 + pmet_HMR_6925_REV → 4-methyl-2-oxopentanoate + H+ + NADH  (cytosol)
   Genes: ADH5

156. (reversible) (No21)
   1.5288e-07 prot_O60218 + pmet_HMR_6925_REV → 4-methyl-2-oxopentanoate + H+ + NADH  (cytosol)
   Genes: AKR1B10

157. (reversible) (No22)
   4.7893e-05 prot_Q8NBQ5 + pmet_HMR_6925_REV → 4-methyl-2-oxopentanoate + H+ + NADH  (cytosol)
   Genes: HSD17B11

158. (reversible) (No23)
   1.5288e-07 prot_P17516 + pmet_HMR_6925_REV → 4-methyl-2-oxopentanoate + H+ + NADH  (cytosol)
   Genes: AKR1C4

159. (reversible) (No24)
   0.00098155 prot_Q92506 + pmet_HMR_6925_REV → 4-methyl-2-oxopentanoate + H+ + NADH  (cytosol)
   Genes: HSD17B8

160. (reversible) (No25)
   4.7893e-05 prot_C9JRZ8 + pmet_HMR_6925_REV → 4-methyl-2-oxopentanoate + H+ + NADH  (cytosol)
   Genes: AKR1B15

161. (reversible) (No26)
   1.5288e-07 prot_Q9HBH5 + pmet_HMR_6925_REV → 4-methyl-2-oxopentanoate + H+ + NADH  (cytosol)
   Genes: RDH14

162. (No2)
   5.4466e-07 prot_Q9H2F3 + pmet_HMR_6925 → alpha-hydroxyisocaproic acid + NAD+  (cytosol)
   Genes: HSD3B7

163. (No3)
   5.4466e-07 prot_Q13268 + pmet_HMR_6925 → alpha-hydroxyisocaproic acid + NAD+  (cytosol)
   Genes: DHRS2

164. (No4)
   5.4466e-07 prot_Q9BUP3 + pmet_HMR_6925 → alpha-hydroxyisocaproic acid + NAD+  (cytosol)
   Genes: HTATIP2

165. (No5)
   0.00092593 prot_Q8IZV5 + pmet_HMR_6925 → alpha-hydroxyisocaproic acid + NAD+  (cytosol)
   Genes: RDH10

166. (No6)
   5.4466e-07 prot_Q5I0G3 + pmet_HMR_6925 → alpha-hydroxyisocaproic acid + NAD+  (cytosol)
   Genes: MDH1B

167. (No7)
   5.4466e-07 prot_Q96NR8 + pmet_HMR_6925 → alpha-hydroxyisocaproic acid + NAD+  (cytosol)
   Genes: RDH12

168. (No8)
   5.4466e-07 prot_Q8N4T8 + pmet_HMR_6925 → alpha-hydroxyisocaproic acid + NAD+  (cytosol)
   Genes: CBR4

169. (No9)
   5.4466e-07 prot_Q13363 + pmet_HMR_6925 → alpha-hydroxyisocaproic acid + NAD+  (cytosol)
   Genes: CTBP1

170. (No10)
   5.4466e-07 prot_Q8NBN7 + pmet_HMR_6925 → alpha-hydroxyisocaproic acid + NAD+  (cytosol)
   Genes: RDH13

171. (No11)
   5.4466e-07 prot_Q9BUT1 + pmet_HMR_6925 → alpha-hydroxyisocaproic acid + NAD+  (cytosol)
   Genes: BDH2

172. (No12)
   5.4466e-07 prot_Q7Z5J1 + pmet_HMR_6925 → alpha-hydroxyisocaproic acid + NAD+  (cytosol)
   Genes: HSD11B1L

173. (No13)
   5.4466e-07 prot_Q8NEX9 + pmet_HMR_6925 → alpha-hydroxyisocaproic acid + NAD+  (cytosol)
   Genes: SDR9C7

174. (No14)
   0.013889 prot_Q8N3Y7 + pmet_HMR_6925 → alpha-hydroxyisocaproic acid + NAD+  (cytosol)
   Genes: SDR16C5

175. (No15)
   5.4466e-07 prot_P80365 + pmet_HMR_6925 → alpha-hydroxyisocaproic acid + NAD+  (cytosol)
   Genes: HSD11B2

176. (No16)
   5.4466e-07 prot_A6NKP2 + pmet_HMR_6925 → alpha-hydroxyisocaproic acid + NAD+  (cytosol)
   Genes: SDR42E2

177. (No17)
   5.4466e-07 prot_Q8WUS8 + pmet_HMR_6925 → alpha-hydroxyisocaproic acid + NAD+  (cytosol)
   Genes: SDR42E1

178. (No18)
   5.4466e-07 prot_Q9NZC7 + pmet_HMR_6925 → alpha-hydroxyisocaproic acid + NAD+  (cytosol)
   Genes: WWOX

179. (No19)
   0.00047483 prot_Q04828 + pmet_HMR_6925 → alpha-hydroxyisocaproic acid + NAD+  (cytosol)
   Genes: AKR1C1

180. (No20)
   5.4466e-07 prot_P11766 + pmet_HMR_6925 → alpha-hydroxyisocaproic acid + NAD+  (cytosol)
   Genes: ADH5

181. (No21)
   5.4466e-07 prot_O60218 + pmet_HMR_6925 → alpha-hydroxyisocaproic acid + NAD+  (cytosol)
   Genes: AKR1B10

182. (No22)
   4.7893e-05 prot_Q8NBQ5 + pmet_HMR_6925 → alpha-hydroxyisocaproic acid + NAD+  (cytosol)
   Genes: HSD17B11

183. (No23)
   0.00066138 prot_P17516 + pmet_HMR_6925 → alpha-hydroxyisocaproic acid + NAD+  (cytosol)
   Genes: AKR1C4

184. (No24)
   0.0004067 prot_Q92506 + pmet_HMR_6925 → alpha-hydroxyisocaproic acid + NAD+  (cytosol)
   Genes: HSD17B8

185. (No25)
   4.7893e-05 prot_C9JRZ8 + pmet_HMR_6925 → alpha-hydroxyisocaproic acid + NAD+  (cytosol)
   Genes: AKR1B15

186. (No26)
   5.4466e-07 prot_Q9HBH5 + pmet_HMR_6925 → alpha-hydroxyisocaproic acid + NAD+  (cytosol)
   Genes: RDH14

187. (No1)
   2-methyl-3-oxopropanoate + H2O + O2 + 9.2593e-06 prot_Q06278 → H+ + H2O2 + methylmalonate  (cytosol)
   Genes: AOX1

188. Methylmalonyl Coenzyme A Decarboxylase (No1)
   H+ + methylmalonyl-CoA + 2.0576e-06 prot_O95822 → CO2 + propanoyl-CoA  (cytosol)
   Genes: MLYCD

189. Methylmalonyl Coenzyme A Decarboxylase, Peroxisomal (No1)
   H+ [peroxisome] + methylmalonyl-CoA [peroxisome] + 2.0576e-06 prot_O95822 [cytosol] → CO2 [peroxisome] + propanoyl-CoA [peroxisome]
   Genes: MLYCD

Subsystem: Valine, leucine, and isoleucine metabolism